MapMan bin: RNA biosynthesis > RNA polymerase II-dependent transcription > transcription initiation > TFIIh basal transcription factor complex > core module > component SSL2/XPB
Species: Carpinus fangiana
Database: MapMan bin assignment (PLAZA 5.0)
Identifier: 15.3.3.5.1.3
Parent bin: RNA biosynthesis > RNA polymerase II-dependent transcription > transcription initiation > TFIIh basal transcription factor complex > core module

Genes assigned to this bin (2):
- Cfa012202
- Cfa023957
